# Protein biosynthesis > organelle machinery > plastidial ribosome > large ribosomal subunit proteome > component psPSRP5

Organism: Triticum turgidum
Source: MapMan bin assignment (PLAZA 5.0)

Genes assigned to this bin (2):
- TRITD3Av1G098200
- TRITD3Bv1G095590

Identifier: 17.7.2.1.32
Parent bin: Protein biosynthesis > organelle machinery > plastidial ribosome > large ribosomal subunit proteome
